Organism: Mus musculus (translated from human by orthology)

Regulation collected from pathway and interaction resources:
1. Hp (Haptoglobin) acts on [this gene product] [CellTalkDB, HPRD, connectomeDB2020; PMID 25389409, 11854028, 27294203]
2. Csnk2b (Casein kinase II subunit beta) activates [this gene product] [HPRD, Lit-BM-17, PhosphoSite, SIGNOR, SPIKE; PMID 11298324, 16713569]
3. Prkca acts on [this gene product] [HPRD, HPRD-phos, PhosphoPoint, PhosphoSite, SIGNOR, iPTMnet; PMID 11298324, 20166139]
4. Tnfsf12 (Tumor necrosis factor ligand superfamily member 12) acts on [this gene product] [NetPath, connectomeDB2020; PMID 17548657, 19473660]
5. Tnfsfm13 acts on [this gene product] [NetPath, connectomeDB2020; PMID 17548657, 19473660]
6. Hba-a1 activates [this gene product] [SIGNOR; PMID 16522161]
7. Hbb-bs activates [this gene product] [SIGNOR; PMID 16522161]
8. Hmgb1 (High mobility group protein B1) acts on [this gene product] [CellTalkDB; PMID 28464519]
9. Signalling regulators without a cited paper, each inhibits [this gene product]: Pf4 [Wang]; Ppp1r14a [KEGG]
10. Signalling regulators without a cited paper, each activates [this gene product]: Prkg1 [KEGG]
11. Signalling regulators without a cited paper, each activates (majority of sources) or inhibits [this gene product]: Rock1 [KEGG]
12. Ar (Androgen receptor) regulates transcription of [this gene product] [HTRIdb; PMID 20610535]
13. Cebpa (CCAAT/enhancer-binding protein alpha) induces transcription of [this gene product] [TRRUST, DoRothEA confidence D; PMID 10725797]
14. E2f4 (Transcription factor E2F4) regulates transcription of [this gene product] [HTRIdb; PMID 17531812]
15. Ets2 (Protein C-ets-2) induces transcription of [this gene product] [RegNetwork, TRED, TRRUST, DoRothEA confidence A; PMID 10725797]
16. Sp1 induces transcription of [this gene product] [RegNetwork, TRED, TRRUST, DoRothEA confidence A; PMID 10725797]
17. Spi1 (Transcription factor PU.1) induces transcription of [this gene product] [ARACNe-GTEx, PAZAR, RegNetwork, TRED, TRRUST, DoRothEA confidence A; PMID 10725797]
18. Phosphorylation at Ser1079 by Prkca [SIGNOR; PMID 11298324]
19. Phosphorylation at Ser1080 by Csnk2b [SIGNOR; PMID 11298324]

Target: Cd163
Identifier: Q2VLH6
Protein name: Scavenger receptor cysteine-rich type 1 protein M130